Protein lipoylation via endogenous pathway in Ciona intestinalis

Class: Protein modification. Proteins placed by automatic annotation (unreviewed entries).

Sub-pathway: protein N(6)-(lipoyl)lysine from octanoyl-[acyl-carrier-protein]
Step 1 of 2: lipoyl(octanoyl) transferase (EC 2.3.1.181). Genes: ENSCING00000019149.1 (H2XLH0)
  octanoyl-[ACP] + L-lysyl-[protein] = N(6)-octanoyl-L-lysyl-[protein] + holo-[ACP] + H(+) [RHEA:17665]
Step 2 of 2: lipoyl synthase (EC 2.8.1.8). Genes: ENSCING00000005381.3 (F7AVN1)
  [[Fe-S] cluster scaffold protein carrying a second [4Fe-4S](2+) cluster] + N(6)-octanoyl-L-lysyl-[protein] + 2 oxidized [2Fe-2S]-[ferredoxin] + 2 S-adenosyl-L-methionine + 4 H(+) = [[Fe-S] cluster scaffold protein] + N(6)-[(R)-dihydrolipoyl]-L-lysyl-[protein] + 4 Fe(3+) + 2 hydrogen sulfide + 2 5'-deoxyadenosine + 2 L-methionine + 2 reduced [2Fe-2S]-[ferredoxin] [RHEA:16585]
